Adenosylcobalamin biosynthesis in Fibrisoma limi BUZ 3

Class: Cofactor biosynthesis. Proteins placed by automatic annotation (unreviewed entries).

Sub-pathway: adenosylcobalamin from cob(II)yrinate a,c-diamide
Step 2 of 7: corrinoid adenosyltransferase (EC 2.5.1.17). Genes: BN8_04499 (I2GMX3)
  2 cob(II)alamin + reduced [electron-transfer flavoprotein] + 2 ATP = 2 adenosylcob(III)alamin + 2 triphosphate + oxidized [electron-transfer flavoprotein] + 3 H(+) [RHEA:28671]
  2 cob(II)yrinate a,c diamide + reduced [electron-transfer flavoprotein] + 2 ATP = 2 adenosylcob(III)yrinate a,c-diamide + 2 triphosphate + oxidized [electron-transfer flavoprotein] + 3 H(+) [RHEA:11528]
Step 5 of 7: adenosylcobinamide-phosphate guanylyltransferase (EC 2.7.7.62); adenosylcobinamide kinase (EC 2.7.1.156). Genes: cobU (BN8_00267, I2GBS4)
  adenosylcob(III)inamide phosphate + GTP + H(+) = adenosylcob(III)inamide-GDP + diphosphate [RHEA:22712]
  adenosylcob(III)inamide + ATP = adenosylcob(III)inamide phosphate + ADP + H(+) [RHEA:15769]
  adenosylcob(III)inamide + GTP = adenosylcob(III)inamide phosphate + GDP + H(+) [RHEA:15765]
Step 7 of 7: adenosylcobinamide-GDP ribazoletransferase (EC 2.7.8.26). Genes: cobS (BN8_03832, I2GL62)
  alpha-ribazole + adenosylcob(III)inamide-GDP = adenosylcob(III)alamin + GMP + H(+) [RHEA:16049]
  alpha-ribazole 5'-phosphate + adenosylcob(III)inamide-GDP = adenosylcob(III)alamin 5'-phosphate + GMP + H(+) [RHEA:23560]
